3,4-dihydroxybenzoate biosynthesis in Trichoderma reesei QM6a

Class: Aromatic compound metabolism. Proteins placed by automatic annotation (unreviewed entries).

Sub-pathway: 3,4-dihydroxybenzoate from 3-dehydroquinate
Step 1 of 2: 3-dehydroquinate dehydratase (EC 4.2.1.10). Genes: qutE (TRIREDRAFT_65736, G0RQ57)
  3-dehydroquinate = 3-dehydroshikimate + H2O [RHEA:21096]
